Protein translocation > mitochondrion > inner mitochondrion membrane TIM translocation system > component Tim44
Olea europaea, MapMan bin assignment (PLAZA 5.0)

Identifier: 23.2.3.3
Parent bin: Protein translocation > mitochondrion > inner mitochondrion membrane TIM translocation system

Genes assigned to this bin (3):
- Oeu062471.2
- Oeu021968.1
- Oeu042777.2
